CDP-diacylglycerol biosynthesis in Oceanodroma tethys

Class: Phospholipid metabolism. Proteins placed by automatic annotation (unreviewed entries).

Sub-pathway: CDP-diacylglycerol from sn-glycerol 3-phosphate
Step 3 of 3: phosphatidate cytidylyltransferase (EC 2.7.7.41). Genes: Cds1 (HYDTET_R14637, A0A7K9M9F9)
  a 1,2-diacyl-sn-glycero-3-phosphate + CTP + H(+) = a CDP-1,2-diacyl-sn-glycerol + diphosphate [RHEA:16229]
  1,2-di-(9Z,12Z-octadecadienoyl)-sn-glycero-3-phosphate + CTP + H(+) = 1,2-di-(9Z,12Z-octadecadienoyl)-sn-glycero-3-cytidine-5'-diphosphate + diphosphate [RHEA:45672]
  1,2-di-(9Z-octadecenoyl)-sn-glycero-3-phosphate + CTP + H(+) = 1,2-di-(9Z-octadecenoyl)-sn-glycero-3-cytidine-5'-diphosphate + diphosphate [RHEA:45676]
  1-hexadecanoyl-2-(5Z,8Z,11Z,14Z-eicosatetraenoyl)-sn-glycero-3-phosphate + CTP + H(+) = 1-hexadecanoyl-2-(5Z,8Z,11Z,14Z-eicosatetraenoyl)-sn-glycero-3-cytidine-5'-diphosphate + diphosphate [RHEA:45652]
  1-octadecanoyl-2-(9Z,12Z-octadecadienoyl)-sn-glycero-3-phosphate + CTP + H(+) = 1-octadecanoyl-2-(9Z,12Z-octadecadienoyl)-sn-glycero-3-cytidine-5'-diphosphate + diphosphate [RHEA:45660]
  1-octadecanoyl-2-(4Z,7Z,10Z,13Z,16Z,19Z-docosahexaenoyl)-sn-glycero-3-phosphate + CTP + H(+) = 1-octadecanoyl-2-(4Z,7Z,10Z,13Z,16Z,19Z-docosahexaenoyl)-sn-glycero-3-cytidine-5'-diphosphate + diphosphate [RHEA:45668]
  1,2-di-(5Z,8Z,11Z,14Z)-eicosatetraenoyl-sn-glycero-3-phosphate + CTP + H(+) = 1,2-di-(5Z,8Z,11Z,14Z-eicosatetraenoyl)-sn-glycero-3-cytidine-5'-diphosphate + diphosphate [RHEA:45656]
  1-octadecanoyl-2-(9Z-octadecenoyl)-sn-glycero-3-phosphate + CTP + H(+) = 1-octadecanoyl-2-(9Z-octadecenoyl)-sn-glycero-3-cytidine-5'-diphosphate + diphosphate [RHEA:45664]
  1-octadecanoyl-2-(5Z,8Z,11Z,14Z-eicosatetraenoyl)-sn-glycero-3-phosphate + CTP + H(+) = 1-octadecanoyl-2-(5Z,8Z,11Z,14Z-eicosatetraenoyl)-sn-glycero-3-cytidine-5'-diphosphate + diphosphate [RHEA:45648]
Step 3 of 3: phosphatidate cytidylyltransferase (EC 2.7.7.41). Genes: Cds2 (HYDTET_R05268, A0A7K9MNK5)
  a 1,2-diacyl-sn-glycero-3-phosphate + CTP + H(+) = a CDP-1,2-diacyl-sn-glycerol + diphosphate [RHEA:16229]
  1,2-di-(9Z-octadecenoyl)-sn-glycero-3-phosphate + CTP + H(+) = 1,2-di-(9Z-octadecenoyl)-sn-glycero-3-cytidine-5'-diphosphate + diphosphate [RHEA:45676]
  1-hexadecanoyl-2-(5Z,8Z,11Z,14Z-eicosatetraenoyl)-sn-glycero-3-phosphate + CTP + H(+) = 1-hexadecanoyl-2-(5Z,8Z,11Z,14Z-eicosatetraenoyl)-sn-glycero-3-cytidine-5'-diphosphate + diphosphate [RHEA:45652]
  1-octadecanoyl-2-(5Z,8Z,11Z,14Z-eicosatetraenoyl)-sn-glycero-3-phosphate + CTP + H(+) = 1-octadecanoyl-2-(5Z,8Z,11Z,14Z-eicosatetraenoyl)-sn-glycero-3-cytidine-5'-diphosphate + diphosphate [RHEA:45648]
  1-octadecanoyl-2-(9Z-octadecenoyl)-sn-glycero-3-phosphate + CTP + H(+) = 1-octadecanoyl-2-(9Z-octadecenoyl)-sn-glycero-3-cytidine-5'-diphosphate + diphosphate [RHEA:45664]
  1,2-di-(9Z,12Z-octadecadienoyl)-sn-glycero-3-phosphate + CTP + H(+) = 1,2-di-(9Z,12Z-octadecadienoyl)-sn-glycero-3-cytidine-5'-diphosphate + diphosphate [RHEA:45672]
  1-octadecanoyl-2-(4Z,7Z,10Z,13Z,16Z,19Z-docosahexaenoyl)-sn-glycero-3-phosphate + CTP + H(+) = 1-octadecanoyl-2-(4Z,7Z,10Z,13Z,16Z,19Z-docosahexaenoyl)-sn-glycero-3-cytidine-5'-diphosphate + diphosphate [RHEA:45668]
  1-octadecanoyl-2-(9Z,12Z-octadecadienoyl)-sn-glycero-3-phosphate + CTP + H(+) = 1-octadecanoyl-2-(9Z,12Z-octadecadienoyl)-sn-glycero-3-cytidine-5'-diphosphate + diphosphate [RHEA:45660]
  1,2-di-(5Z,8Z,11Z,14Z)-eicosatetraenoyl-sn-glycero-3-phosphate + CTP + H(+) = 1,2-di-(5Z,8Z,11Z,14Z-eicosatetraenoyl)-sn-glycero-3-cytidine-5'-diphosphate + diphosphate [RHEA:45656]

Not placed at a step:
Other members. Genes: Tamm41 (HYDTET_R09768, A0A7K9LZZ9)
